Organism: Hyphomonas polymorpha PS728. Proteins placed by automatic annotation (unreviewed entries).

Sub-pathway: menaquinol from 1,4-dihydroxy-2-naphthoate
Step 2 of 2: demethylmenaquinone methyltransferase (EC 2.1.1.163); 2-methoxy-6-polyprenyl-1,4-benzoquinol methylase (EC 2.1.1.201). Genes: ubiE (HPO_15021, A0A062VDJ7)
  a 2-demethylmenaquinol + S-adenosyl-L-methionine = a menaquinol + S-adenosyl-L-homocysteine + H(+) [RHEA:42640]
  a 2-methoxy-6-(all-trans-polyprenyl)benzene-1,4-diol + S-adenosyl-L-methionine = a 5-methoxy-2-methyl-3-(all-trans-polyprenyl)benzene-1,4-diol + S-adenosyl-L-homocysteine + H(+) [RHEA:28286]

Pathway: menaquinone biosynthesis (quinol/quinone metabolism) in Hyphomonas polymorpha PS728.
